# Enzyme classification > EC_3 hydrolases > EC_3.4 hydrolase acting on peptide bond (peptidase)

Organism: Salvia bowleyana
Source: MapMan bin assignment (PLAZA 5.0)

Genes assigned to this bin (18):
SalBow2G0949, SalBow1G1183, SalBow7G3297, SalBow2G2395, SalBow7G0639, SalBow7G2990, SalBow3G2922, SalBow7G2031, SalBow2G0523, SalBow6G6654, SalBow7G1525, SalBow3G1907, SalBow6G3393, SalBow3G2761, SalBow7G1789, SalBow7G1595, SalBow7G2150, SalBow7G1363

Identifier: 50.3.4
Parent bin: Enzyme classification > EC_3 hydrolases
